# Two-component system - Pseudocitrobacter corydidari
KEGG pathway psgc02020
Organism: Pseudocitrobacter corydidari (Prokaryotes > Bacteria > Enterobacteria > Pseudocitrobacter)
Derived from the reference map by orthology, which does not show that the pathway is active here.
Class: Environmental Information Processing > Signal transduction

## Interactions and regulation (reference wiring, genes placed by orthology)
* Key: -> activation, -| inhibition, => induced expression, =| repressed expression, --- binding, -+- dissociation, ..> indirect effect, -/- lost interaction, ... state change.
* Orthophosphate is linked to phoR (relation type not given)
* phoR -> phoB (phosphorylation)
* phoB => phoA
* Nitrate/Nitrite is linked to narX (relation type not given)
* narX -> narL (phosphorylation)
* narL =| frdA; frdB; frdC; frdD
* narL => narG/narZ; narH/narY; narI/narV; fdnG_2; fdnH_2; fdnI
* Magnesium cation is linked to phoQ (relation type not given)
* phoQ -> phoP (phosphorylation)
* phoP => phoC
* Polymyxin B is linked to phoQ (relation type not given)
* Potassium cation is linked to envZ (relation type not given)
* envZ -> ompR_2 (phosphorylation)
* ompR_2 => ompC_1; yedS
* rstB -> rstA (phosphorylation)
* cpxA -> cpxR (phosphorylation)
* cpxR => degP; mzrA
* mzrA -> envZ
* creC -> creB (phosphorylation)
* D-Glucose is linked to the complex of rcsC + rcsF (relation type not given)
* the complex of rcsC + rcsF -> rcsD (phosphorylation)
* rcsD -> the complex of rcsA + rcsB (phosphorylation)
* sdiA -> uvrY
* csrA => barA
* barA -> uvrY (phosphorylation)
* Fe3+ is linked to basS (relation type not given)
* basS -> basR (phosphorylation)
* basR => arnB
* Copper is linked to sasA_3 (relation type not given)
* sasA_3 -> czcR (phosphorylation)
* czcR => G163CM_22200 [cusC]; cusB; cusA
* baeS -> baeR (phosphorylation)
* baeR => mdtD; acrB_1
* baeR =| mdtA_1; mdtB; mdtC
* L-Noradrenaline/L-Adrenaline -> qseC
* qseC -> qseB (phosphorylation)
* qseB => hag_1/hag_2/G163CM_07290 [fliC]; fliA/lafS; motA/lafT; flhD; flhC
* Potassium cation -> kdpD
* kdpD -> kdpE (phosphorylation)
* kdpE => kdpA; kdpB; kdpC
* Ubiquinone/Menaquinone/2-Demethylmenaquinone -| arcB
* arcB -> arcA_1 (phosphorylation)
* glnD -> glnB
* glnB -> glnL
* glnL -> ntrC (phosphorylation)
* ntrC => glnA
* Nitrogen is linked to glnL (relation type not given)
* pgtC -> pgtB
* pgtB -> dctD (phosphorylation)
* dctD => pgtP
* L-Noradrenaline/L-Adrenaline is linked to qseC (relation type not given)
* qseC -> qseE (indirect effect)
* qseE -> the complex of qseF + rpoN (phosphorylation)
* the complex of cheA + aer group (aer, tsr, tar, trg, tap, G163CM_43090 [mcp]) + cheW -> cheY; cheB (phosphorylation)
* cheB -| aer group (demethylation)
* cheR -> aer group (methylation)
* Citrate is linked to citA (relation type not given)
* citA -> citB (phosphorylation)
* citB => citC; citD; citE; citF; citX; citG_3
* Fumarate is linked to dcuS (relation type not given)
* dcuS -> dcuR (phosphorylation)
* dcuR => dcuB
* Pyruvate -> btsS
* btsS -> btsR (phosphorylation)
* btsR => btsT
* Pyruvate -> ypdA
* ypdA -> ypdB (phosphorylation)
* ypdB => yhjX/G163CM_01030 [oxlT]
* flgM/G163CM_25490 [flgM] -| fliA/lafS

## Genes
* maeA (G163CM_11760): NAD-dependent malic enzyme [K00027; EC 1.1.1.38]
* frdA (G163CM_31390): Fumarate reductase flavoprotein subunit [K00244; EC 1.3.5.1]
* frdB (G163CM_31400): Fumarate reductase iron-sulfur subunit [K00245; EC 1.3.5.1]
* frdC (G163CM_31410): succinate dehydrogenase subunit C [K00246]
* frdD (G163CM_31420): succinate dehydrogenase subunit D [K00247]
* narG (G163CM_09330): Respiratory nitrate reductase 1 alpha chain [K00370; EC 1.7.5.1, 1.7.99.-]
* narZ (G163CM_11560): Respiratory nitrate reductase 2 alpha chain [K00370; EC 1.7.5.1, 1.7.99.-]
* narH (G163CM_09340): Respiratory nitrate reductase 1 beta chain [K00371; EC 1.7.5.1, 1.7.99.-]
* narY (G163CM_11550): Respiratory nitrate reductase 2 beta chain [K00371; EC 1.7.5.1, 1.7.99.-]
* narI (G163CM_09360): Respiratory nitrate reductase 1 gamma chain [K00374; EC 1.7.5.1, 1.7.99.-]
* narV (G163CM_11530): Respiratory nitrate reductase 2 gamma chain [K00374; EC 1.7.5.1, 1.7.99.-]
* cydX (G163CM_21140): Cytochrome bd-I ubiquinol oxidase subunit X [K00424; EC 7.1.1.7]
* G163CM_13330: hypothetical protein [K00425; EC 7.1.1.7]
* cydA (G163CM_21160): Cytochrome bd-I ubiquinol oxidase subunit 1 [K00425; EC 7.1.1.7]
* cydB_1 (G163CM_13340): Cytochrome bd-I ubiquinol oxidase subunit 2 [K00426; EC 7.1.1.7]
* cydB_2 (G163CM_21150): Cytochrome bd-I ubiquinol oxidase subunit 2 [K00426; EC 7.1.1.7]
* cheR (G163CM_07730): Chemotaxis protein methyltransferase [K00575; EC 2.1.1.80]
* thlA (G163CM_44910): Acetyl-CoA acetyltransferase [K00626; EC 2.3.1.9]
* glnD (G163CM_27320): Bifunctional uridylyltransferase/uridylyl-removing enzyme [K00990; EC 2.7.7.59]
* ybhC (G163CM_20730): Putative acyl-CoA thioester hydrolase YbhC [K01051; EC 3.1.1.11]
* phoA (G163CM_24820): Alkaline phosphatase [K01077; EC 3.1.3.1]
* glsA2 (G163CM_12420): Glutaminase 2 [K01425; EC 3.5.1.2]
* ampC (G163CM_31430): Beta-lactamase [K01467; EC 3.5.2.6]
* kdpA (G163CM_21480): potassium-transporting ATPase potassium-binding subunit [K01546]
* kdpB (G163CM_21490): Potassium-transporting ATPase ATP-binding subunit [K01547; EC 7.2.2.6]
* kdpC (G163CM_21500): potassium-transporting ATPase KdpC subunit [K01548]
* citF (G163CM_43530): Citrate lyase alpha chain [K01643; EC 2.8.3.10]
* citE (G163CM_43520): Citrate lyase subunit beta [K01644; EC 4.1.3.34]
* citD (G163CM_43510): citrate lyase subunit gamma (acyl carrier protein) [K01646]
* wecB (G163CM_34250): UDP-N-acetylglucosamine 2-epimerase [K01791; EC 5.1.3.14]
* citC (G163CM_43500): [Citrate [pro-3S]-lyase] ligase [K01910; EC 6.2.1.22]
* glnA (G163CM_36110): Glutamine synthetase [K01915; EC 6.3.1.2]
* G163CM_05580: hypothetical protein [K01991]
* pstS (G163CM_35630): Phosphate-binding protein PstS [K02040]
* dnaA (G163CM_35490): chromosomal replication initiator protein [K02313]
* flgM (G163CM_16510): Negative regulator of flagellin synthesis [K02398]
* G163CM_25490: hypothetical protein [K02398]
* flhC (G163CM_07650): Flagellar transcriptional regulator FlhC [K02402]
* flhD (G163CM_07640): Flagellar transcriptional regulator FlhD [K02403]
* fliA (G163CM_07300): RNA polymerase sigma factor FliA [K02405]
* lafS (G163CM_25260): RNA polymerase sigma factor for flagellar operon [K02405]
* G163CM_07290: hypothetical protein [K02406]
* hag_1 (G163CM_25320): Flagellin [K02406]
* hag_2 (G163CM_25330): Flagellin [K02406]
* wecC (G163CM_34240): UDP-N-acetyl-D-mannosamine dehydrogenase [K02472; EC 1.1.1.336]
* motA (G163CM_07660): Motility protein A [K02556]
* lafT (G163CM_25250): Chemotaxis protein LafT [K02556]
* rpoN (G163CM_41130): RNA polymerase sigma-54 factor [K03092]
* G163CM_43090: hypothetical protein [K03406]
* cheA (G163CM_07680): Chemotaxis protein CheA [K03407; EC 2.7.13.3]
* cheW (G163CM_07690): Chemotaxis protein CheW [K03408]
* cheB (G163CM_07740): Protein-glutamate methylesterase/protein-glutamine glutaminase [K03412; EC 3.1.1.61, 3.5.1.44]
* cheY (G163CM_07750): Chemotaxis protein CheY [K03413]
* csrA (G163CM_46490): carbon storage regulator [K03563]
* aer (G163CM_42200): Aerotaxis receptor [K03776]
* glnB (G163CM_01130): nitrogen regulatory protein P-II 1 [K04751]
* degP (G163CM_27360): Periplasmic serine endoprotease DegP [K04771; EC 3.4.21.107]
* tsr (G163CM_29680): Methyl-accepting chemotaxis protein I [K05874]
* tar (G163CM_07710): Methyl-accepting chemotaxis protein II [K05875]
* trg (G163CM_13540): Methyl-accepting chemotaxis protein III [K05876]
* tap (G163CM_07720): Methyl-accepting chemotaxis protein IV [K05877]
* citX (G163CM_43540): Apo-citrate lyase phosphoribosyl-dephospho-CoA transferase [K05964; EC 2.7.7.61]
* citG_3 (G163CM_43550): 2-(5''-triphosphoribosyl)-3'-dephosphocoenzyme-A synthase [K05966; EC 2.4.2.52]
* rcsF (G163CM_27030): RcsF protein [K06080]
* hybC (G163CM_03350): Hydrogenase-2 large chain [K06281; EC 1.12.99.6]
* hybO (G163CM_03320): Hydrogenase-2 small chain [K06282; EC 1.12.99.6]
* hiuH (G163CM_17920): 5-hydroxyisourate hydrolase [K07127; EC 3.5.2.17]
* msrP (G163CM_40510): methionine sulfoxide reductase catalytic subunit [K07147; EC 1.8.-.-]
* G163CM_17280: hypothetical protein [K07346]
* elfD (G163CM_18570): putative fimbrial chaperone protein ElfD [K07346]
* lpfB (G163CM_25150): putative fimbrial chaperone LpfB [K07346]
* G163CM_42320: hypothetical protein [K07346]
* fimC (G163CM_46790): Chaperone protein FimC [K07346]
* fimD_1 (G163CM_00010): Outer membrane usher protein FimD [K07347]
* fimD_2 (G163CM_04920): Outer membrane usher protein FimD [K07347]
* yehB (G163CM_05090): Outer membrane usher protein YehB [K07347]
* G163CM_17270: hypothetical protein [K07347]
* elfC (G163CM_18560): putative outer membrane usher protein ElfC [K07347]
* yraJ_1 (G163CM_20330): Outer membrane usher protein YraJ [K07347]
* sfmD (G163CM_23070): Outer membrane usher protein SfmD [K07347]
* fimD_3 (G163CM_25160): Outer membrane usher protein FimD [K07347]
* htrE_1 (G163CM_27600): Outer membrane usher protein HtrE [K07347]
* yraJ_2 (G163CM_42310): Outer membrane usher protein YraJ [K07347]
* htrE_2 (G163CM_43230): Outer membrane usher protein HtrE [K07347]
* phoR (G163CM_24690): Phosphate regulon sensor protein PhoR [K07636; EC 2.7.13.3]
* phoQ (G163CM_16010): Virulence sensor histidine kinase PhoQ [K07637; EC 2.7.13.3]
* envZ (G163CM_39170): Osmolarity sensor protein EnvZ [K07638; EC 2.7.13.3]
* rstB (G163CM_10940): Sensor protein RstB [K07639; EC 2.7.13.3]
* cpxA (G163CM_36530): Sensor histidine kinase CpxA [K07640; EC 2.7.13.3]
* creC (G163CM_29100): Sensor protein CreC [K07641; EC 2.7.13.3]
* baeS (G163CM_05430): Signal transduction histidine-protein kinase BaeS [K07642; EC 2.7.13.3]
* basS (G163CM_20640): Sensor protein BasS [K07643; EC 2.7.13.3]
* sasA_3 (G163CM_26210): Adaptive-response sensory-kinase SasA [K07644; EC 2.7.13.3]
* qseC (G163CM_42870): Sensor protein QseC [K07645; EC 2.7.13.3]
* kdpD (G163CM_21510): Sensor protein KdpD [K07646; EC 2.7.13.3]
* arcB (G163CM_41050): Aerobic respiration control sensor protein ArcB [K07648; EC 2.7.13.3]
* phoB (G163CM_24700): two-component system, OmpR family, phosphate regulon response regulator PhoB [K07657]
* ompR_2 (G163CM_39160): two-component system, OmpR family, phosphate regulon response regulator OmpR [K07659]
* phoP (G163CM_16000): two-component system, OmpR family, response regulator PhoP [K07660]
* rstA (G163CM_10950): two-component system, OmpR family, response regulator RstA [K07661]
* cpxR (G163CM_36540): two-component system, OmpR family, response regulator CpxR [K07662]
* creB (G163CM_29110): two-component system, OmpR family, catabolic regulation response regulator CreB [K07663]
* baeR (G163CM_05420): two-component system, OmpR family, response regulator BaeR [K07664]
* czcR (G163CM_26200): two-component system, OmpR family, copper resistance phosphate regulon response regulator CusR [K07665]
* qseB (G163CM_42880): two-component system, OmpR family, response regulator QseB [K07666]
* kdpE (G163CM_21520): two-component system, OmpR family, KDP operon response regulator KdpE [K07667]
* narX (G163CM_09310): Nitrate/nitrite sensor protein NarX [K07673; EC 2.7.13.3]
* rcsD (G163CM_04100): Phosphotransferase RcsD [K07676; EC 2.7.13.3]
* rcsC (G163CM_04080): Sensor histidine kinase RcsC [K07677; EC 2.7.13.3]
* barA (G163CM_45550): Signal transduction histidine-protein kinase BarA [K07678; EC 2.7.13.3]
* narL (G163CM_09300): two-component system, NarL family, nitrate/nitrite response regulator NarL [K07684]
* rcsB (G163CM_04090): two-component system, NarL family, captular synthesis response regulator RcsB [K07687]
* uvrY (G163CM_07380): two-component system, NarL family, invasion response regulator UvrY [K07689]
* citA (G163CM_43470): Sensor histidine kinase CitA [K07700; EC 2.7.13.3]
* dcuS (G163CM_06780): Sensor histidine kinase DcuS [K07701; EC 2.7.13.3]
* citB (G163CM_43460): two-component system, CitB family, response regulator CitB [K07702]
* dcuR (G163CM_06770): two-component system, CitB family, response regulator DcuR [K07703]
* glnL (G163CM_36100): Sensory histidine kinase/phosphatase NtrB [K07708; EC 2.7.13.3]
* qseE (G163CM_01100): Sensor histidine kinase QseE [K07711; EC 2.7.13.3]
* ntrC (G163CM_36090): two-component system, NtrC family, nitrogen regulation response regulator GlnG [K07712]
* qseF (G163CM_01120): two-component system, NtrC family, response regulator GlrR [K07715]
* basR (G163CM_20630): two-component system, OmpR family, response regulator BasR [K07771]
* arcA_1 (G163CM_29080): two-component system, OmpR family, aerobic respiration control protein ArcA [K07773]
* rcsA (G163CM_06920): LuxR family transcriptional regulator, capsular biosynthesis positive transcription factor [K07781]
* sdiA (G163CM_07360): LuxR family transcriptional regulator, quorum-sensing system regulator SdiA [K07782]
* cusA (G163CM_22180): Cation efflux system protein CusA [K07787]
* mdtB (G163CM_05460): Multidrug resistance protein MdtB [K07788]
* mdtC (G163CM_05450): Multidrug resistance protein MdtC [K07789]
* dcuB (G163CM_33380): Anaerobic C4-dicarboxylate transporter DcuB [K07792]
* G163CM_22200: hypothetical protein [K07796]
* cusB (G163CM_22190): Cation efflux system protein CusB [K07798]
* mdtA_1 (G163CM_05470): Multidrug resistance protein MdtA [K07799]
* arnB (G163CM_02770): UDP-4-amino-4-deoxy-L-arabinose--oxoglutarate aminotransferase [K07806; EC 2.6.1.87]
* G163CM_01030: L-lactate transporter [K08177]
* yhjX (G163CM_37910): putative MFS-type transporter YhjX [K08177]
* fdnG_2 (G163CM_11680): Formate dehydrogenase, nitrate-inducible, major subunit [K08348; EC 1.17.5.3]
* fdnH_2 (G163CM_11690): Formate dehydrogenase, nitrate-inducible, iron-sulfur subunit [K08349]
* fdnI (G163CM_11700): Formate dehydrogenase, nitrate-inducible, cytochrome b556(Fdn) subunit [K08350]
* pgtB (G163CM_03000): Phosphoglycerate transport system sensor protein PgtB [K08475; EC 2.7.13.3]
* dctD (G163CM_03010): two-component system, NtrC family, phosphoglycerate transport system response regulator PgtA [K08476]
* pgtC (G163CM_02990): phosphoglycerate transport regulatory protein PgtC [K08478]
* phoC (G163CM_15420): Major phosphate-irrepressible acid phosphatase [K09474; EC 3.1.3.2]
* ompC_1 (G163CM_04110): Outer membrane porin C [K09475]
* yedS (G163CM_18640): Outer membrane protein YedS [K09476]
* gltI (G163CM_21860): Glutamate/aspartate import solute-binding protein [K10001]
* gltK (G163CM_21880): Glutamate/aspartate import permease protein GltK [K10002]
* gltJ_2 (G163CM_21870): Glutamate/aspartate import permease protein GltJ [K10003]
* glnQ_3 (G163CM_21890): Glutamine transport ATP-binding protein GlnQ [K10004; EC 7.4.2.1]
* crp (G163CM_39510): CRP/FNR family transcriptional regulator, cyclic AMP receptor protein [K10914]
* dctA (G163CM_38130): Aerobic C4-dicarboxylate transport protein [K11103]
* pgtP (G163CM_02980): Phosphoglycerate transporter protein [K11382]
* G163CM_06410: Solute-binding protein [K11688]
* siaP (G163CM_12750): Sialic acid-binding periplasmic protein SiaP [K11688]
* dctP (G163CM_38530): Solute-binding protein [K11688]
* G163CM_42780: Solute-binding protein [K11688]
* G163CM_12740: hypothetical protein [K11689]
* G163CM_38540: hypothetical protein [K11689]
* G163CM_42790: hypothetical protein [K11689]
* siaT (G163CM_12730): Sialic acid TRAP transporter permease protein SiaT [K11690]
* dctM_1 (G163CM_38550): C4-dicarboxylate TRAP transporter large permease protein DctM [K11690]
* dctM_2 (G163CM_42800): C4-dicarboxylate TRAP transporter large permease protein DctM [K11690]
* tolC (G163CM_42720): Outer membrane protein TolC [K12340]
* wzc (G163CM_05600): Tyrosine-protein kinase wzc [K16692; EC 2.7.10.3]
* msrQ (G163CM_40500): methionine sulfoxide reductase heme-binding subunit [K17247]
* acrB_1 (G163CM_01880): Multidrug efflux pump subunit AcrB [K18324]
* mdtD (G163CM_05440): Putative multidrug resistance protein MdtD [K18326]
* fepA_1 (G163CM_14760): Ferrienterobactin receptor [K19611]
* fepA_2 (G163CM_22550): Ferrienterobactin receptor [K19611]
* btsT (G163CM_29840): Pyruvate\/proton symporter BtsT [K23676]
* wzb (G163CM_05590): Low molecular weight protein-tyrosine-phosphatase Wzb [K25307; EC 3.1.3.48]
* mzrA (G163CM_42050): modulator protein MzrA [K25864]
* G163CM_17290: hypothetical protein [K27078]
* G163CM_17300: hypothetical protein [K27078]
* G163CM_42300: hypothetical protein [K27078]
* G163CM_42330: hypothetical protein [K27078]
* btsS (G163CM_05010): Sensor histidine kinase BtsS [K27882; EC 2.7.13.3]
* btsR (G163CM_05020): two-component system, LytTR family, low-concentration pyruvate response regulator [K27883]
* ypdA (G163CM_02510): Sensor histidine kinase YpdA [K27884; EC 2.7.13.3]
* ypdB (G163CM_02500): two-component system, LytTR family, high-concentration pyruvate response regulator [K27885]
